A KEGG organism pathway
Organism: Catenovulum adriaticum (Prokaryotes > Bacteria > other Gammaproteobacteria > Catenovulum)
Genes are placed on KEGG's reference pathway by orthology. The organism may not use every step.

## Interactions and regulation (reference wiring, genes placed by orthology)
- Key: -> activation, -| inhibition, => induced expression, =| repressed expression, --- binding, -+- dissociation, ..> indirect effect, -/- lost interaction, ... state change.
- C18G peptide -> OLW01_04715 [phoQ]
- OLW01_10790 [sapF] --- OLW01_10780 [sapC]
- OLW01_06370 [cpxR] => OLW01_12360 [amiABC]; OLW01_04790 [PPIA]
- OLW01_00575 [acrA] --- OLW01_00570 [acrB]
- the complex of OLW01_00575 [acrA] + OLW01_00570 [acrB] --- OLW01_05775 [tolC]
- lpxA -> KDO2-lipid A

## Genes
- OLW01_04715: ATP-binding protein [K07637; EC 2.7.13.3]
- OLW01_10770: ABC transporter substrate-binding protein [K19226]
- OLW01_10780: ABC transporter permease subunit [K19228]
- OLW01_10785: ATP-binding cassette domain-containing protein [K19229]
- OLW01_10790: ATP-binding cassette domain-containing protein [K19230]
- OLW01_06370: response regulator transcription factor [K07662]
- OLW01_12360: N-acetylmuramoyl-L-alanine amidase [K01448; EC 3.5.1.28]
- OLW01_04790: peptidylprolyl isomerase [K03767; EC 5.2.1.8]
- OLW01_00575: efflux RND transporter periplasmic adaptor subunit [K03585]
- OLW01_00570: efflux RND transporter permease subunit [K18138]
- OLW01_05775: TolC family outer membrane protein [K12340]
- lpxA (OLW01_16595): acyl-ACP--UDP-N-acetylglucosamine O-acyltransferase [K00677; EC 2.3.1.129]

This pathway is Cationic antimicrobial peptide (CAMP) resistance - Catenovulum adriaticum.
KEGG pathway catt01503
Class: Human Diseases > Drug resistance: antimicrobial
